Organism: Lonicera japonica
Source: MapMan bin assignment (PLAZA 5.0)

Genes assigned to this bin (1):
- Lj3C852G13

MapMan bin: Vesicle trafficking > post-Golgi trafficking > clathrin coated vesicle (CCV) machinery > AP-5 cargo adaptor complex > large subunit beta (AP5B)
Identifier: 22.3.1.6.2
Parent bin: Vesicle trafficking > post-Golgi trafficking > clathrin coated vesicle (CCV) machinery > AP-5 cargo adaptor complex
